MET activates PI3K/AKT signaling

Organism: Bos taurus
Source: Reactome R-BTA-8851907

Inferred computationally, by protein orthology, from the curated human pathway; names of forms and residue numbers follow that pathway's proteins.

References, PMID: 10871282, 10648629

Parent pathway: Signaling by MET

Steps in order:

Step 1: Activated MET binds GAB1
HGF:p-Y1234,Y1235,Y1349,Y1356-MET dimer [plasma membrane] + GAB1 [cytosol] -> HGF:p-4Y-MET dimer:GAB1 [plasma membrane]
Where:
  HGF:p-Y1234,Y1235,Y1349,Y1356-MET dimer = complex of 2 HGF dimer:p-Y1234,Y1235,Y1349,Y1356-MET
  HGF dimer:p-Y1234,Y1235,Y1349,Y1356-MET = complex of p-Y1234,Y1235,Y1349,Y1356-MET, HGF dimer
  p-Y1234,Y1235,Y1349,Y1356-MET: with O4'-phospho-L-tyrosine at 1234, O4'-phospho-L-tyrosine at 1235, O4'-phospho-L-tyrosine at 1349, O4'-phospho-L-tyrosine at 1356
  HGF dimer = complex of HGF(32-494), HGF(495-728)
  HGF:p-4Y-MET dimer:GAB1 = complex of HGF:p-Y1234,Y1235,Y1349,Y1356-MET dimer, GAB1
References, PMID: 10871282, 12766170
Follows, from another pathway: MET dimers autophosphorylate (in MET Receptor Activation)
Followed by: step 3

Step 2: Activated MET binds GAB1 and GRB2
HGF:p-Y1234,Y1235,Y1349,Y1356-MET dimer [plasma membrane] + GAB1 [cytosol] + GRB2-1 [cytosol] -> HGF:p-4Y-MET dimer:GRB2-1:GAB1 [plasma membrane]
Where:
  HGF:p-4Y-MET dimer:GRB2-1:GAB1 = complex of HGF:p-Y1234,Y1235,Y1349,Y1356-MET dimer, GAB1, GRB2-1
References, PMID: 10871282, 12766170, 8906793
Follows, from another pathway: MET dimers autophosphorylate (in MET Receptor Activation)
Followed by: step 3

Step 3: MET phosphorylates GAB1
ATP [cytosol] + HGF:p-4Y-MET dimer:GAB1,HGF:p-4Y-MET dimer:GRB2:GAB1 [plasma membrane] -> ADP [cytosol] + HGF:p-4Y-MET:p-5Y-GAB1, HGF:p-4Y-MET:GRB2-1:p-5Y-GAB1 [plasma membrane]
Catalysed by: HGF:p-4Y-MET dimer:GAB1,HGF:p-4Y-MET dimer:GRB2:GAB1 [plasma membrane], protein tyrosine kinase activity (active unit: HGF:p-Y1234,Y1235,Y1349,Y1356-MET dimer) (EC 2.7.10.2)
Where:
  HGF:p-4Y-MET dimer:GAB1,HGF:p-4Y-MET dimer:GRB2:GAB1 = any of HGF:p-4Y-MET dimer:GAB1, HGF:p-4Y-MET dimer:GRB2-1:GAB1
  HGF:p-4Y-MET:p-5Y-GAB1, HGF:p-4Y-MET:GRB2-1:p-5Y-GAB1 = any of HGF:p-4Y-MET dimer:GRB2-1:p-5Y-GAB1, HGF:p-4Y-MET dimer:p-5Y-GAB1
  HGF:p-4Y-MET dimer:GRB2-1:p-5Y-GAB1 = complex of HGF:p-Y1234,Y1235,Y1349,Y1356-MET dimer, GRB2-1, phospho-GAB1 {O4'-phospho-L-tyrosine at 627, O4'-phospho-L-tyrosine at 659, O4'-phospho-L-tyrosine at 447, O4'-phospho-L-tyrosine at 472, O4'-phospho-L-tyrosine at 589}
  HGF:p-4Y-MET dimer:p-5Y-GAB1 = complex of HGF:p-Y1234,Y1235,Y1349,Y1356-MET dimer, phospho-GAB1 {O4'-phospho-L-tyrosine at 627, O4'-phospho-L-tyrosine at 659, O4'-phospho-L-tyrosine at 447, O4'-phospho-L-tyrosine at 472, O4'-phospho-L-tyrosine at 589}
References, PMID: 10871282, 19881549
Followed by: step 4
Leads on, in another pathway, to: GAB1 binds PTPN11 (in MET activates PTPN11); GAB1 recruits CRK,CRKL to MET (in MET activates RAP1 and RAC1)

Step 4: Phosphorylated GAB1 recruits PI3K to MET
HGF:p-4Y-MET:p-5Y-GAB1, HGF:p-4Y-MET:GRB2-1:p-5Y-GAB1 [plasma membrane] + PIK3CA:PIK3R1 [cytosol] -> HGF:p-4Y-MET:p-5Y-GAB1, HGF:p-4Y-MET:GRB2-1:p-5Y-GAB1:PI3K [plasma membrane]
Where:
  PIK3CA:PIK3R1 = complex of PIK3CA, PIK3R1
  HGF:p-4Y-MET:p-5Y-GAB1, HGF:p-4Y-MET:GRB2-1:p-5Y-GAB1:PI3K = complex of HGF:p-4Y-MET:p-5Y-GAB1, HGF:p-4Y-MET:GRB2-1:p-5Y-GAB1, PIK3CA:PIK3R1
References, PMID: 10871282, 10648629
Followed by: step 5

Step 5: MET bound PI3K generates PIP3
ATP [cytosol] + PIP2 [plasma membrane] -> ADP [cytosol] + PIP3 [plasma membrane]
Catalysed by: HGF:p-4Y-MET:p-5Y-GAB1, HGF:p-4Y-MET:GRB2-1:p-5Y-GAB1:PI3K [plasma membrane], 1-phosphatidylinositol-4,5-bisphosphate 3-kinase activity (active unit: PIK3CA:PIK3R1) (EC 2.7.1.153)
Where:
  PIP2 = 1-phosphatidyl-1D-myo-inositol 4,5-bisphosphate(5-)
  PIP3 = 1-phosphatidyl-1D-myo-inositol 3,4,5-trisphosphate(7-)
References, PMID: 10871282, 10648629

Genes (6): GAB1, GRB2, HGF, MET, PIK3CA, PIK3R1